Bacterial cellulose biosynthesis in Muricoccus nepalensis

Class: Glycan metabolism. Proteins placed by automatic annotation (unreviewed entries).

Member: cellulose synthase (UDP-forming) (EC 2.4.1.12). Genes: bcsA (EAH89_15910, A0A502FW38), bcsA (EAH89_04495, A0A502GDC3)
  [(1->4)-beta-D-glucosyl](n) + UDP-alpha-D-glucose = [(1->4)-beta-D-glucosyl](n+1) + UDP + H(+) [RHEA:19929]
Other members. Genes: EAH89_27715 (A0A502F5P6), EAH89_15905 (A0A502FXK7)
